Fatty acid biosynthesis in Geospiza fortis

Class: Lipid metabolism. Proteins placed by automatic annotation (unreviewed entries).

Member: 3-hydroxyacyl-[acyl-carrier-protein] dehydratase (EC 4.2.1.59); 3-oxoacyl-[acyl-carrier-protein] reductase (EC 1.1.1.100); beta-ketoacyl-[acyl-carrier-protein] synthase I (EC 2.3.1.41); [acyl-carrier-protein] S-malonyltransferase (EC 2.3.1.39); enoyl-[acyl-carrier-protein] reductase (NADPH, Re-specific) (EC 1.3.1.39); enoyl-[acyl-carrier-protein] reductase (EC 1.3.1.104); oleoyl-[acyl-carrier-protein] hydrolase (EC 3.1.2.14); [acyl-carrier-protein] S-acetyltransferase (EC 2.3.1.38). Genes: FASN (A0A6I9HS68)
  a (3R)-hydroxyacyl-[ACP] = a (2E)-enoyl-[ACP] + H2O [RHEA:13097]
  (3R)-hydroxydecanoyl-[ACP] = (2E)-decenoyl-[ACP] + H2O [RHEA:41860]
  a (3R)-hydroxyacyl-[ACP] + NADP(+) = a 3-oxoacyl-[ACP] + NADPH + H(+) [RHEA:17397]
  a fatty acyl-[ACP] + malonyl-[ACP] + H(+) = a 3-oxoacyl-[ACP] + holo-[ACP] + CO2 [RHEA:22836]
  holo-[ACP] + malonyl-CoA = malonyl-[ACP] + CoA [RHEA:41792]
  dodecanoyl-[ACP] + malonyl-[ACP] + H(+) = 3-oxotetradecanoyl-[ACP] + holo-[ACP] + CO2 [RHEA:41884]
  octanoyl-[ACP] + malonyl-[ACP] + H(+) = 3-oxodecanoyl-[ACP] + holo-[ACP] + CO2 [RHEA:41852]
  hexanoyl-[ACP] + malonyl-[ACP] + H(+) = 3-oxooctanoyl-[ACP] + holo-[ACP] + CO2 [RHEA:41836]
  decanoyl-[ACP] + malonyl-[ACP] + H(+) = 3-oxododecanoyl-[ACP] + holo-[ACP] + CO2 [RHEA:41868]
  tetradecanoyl-[ACP] + malonyl-[ACP] + H(+) = 3-oxohexadecanoyl-[ACP] + holo-[ACP] + CO2 [RHEA:41900]
  butanoyl-[ACP] + malonyl-[ACP] + H(+) = 3-oxohexanoyl-[ACP] + holo-[ACP] + CO2 [RHEA:41820]
  a 2,3-saturated acyl-[ACP] + NADP(+) = a (2E)-enoyl-[ACP] + NADPH + H(+) [RHEA:22564]
  (3R)-hydroxyhexadecanoyl-[ACP] = (2E)-hexadecenoyl-[ACP] + H2O [RHEA:41908]
  3-oxooctanoyl-[ACP] + NADPH + H(+) = (3R)-hydroxyoctanoyl-[ACP] + NADP(+) [RHEA:41840]
  (3R)-hydroxybutanoyl-[ACP] = (2E)-butenoyl-[ACP] + H2O [RHEA:41808]
  (3R)-hydroxytetradecanoyl-[ACP] = (2E)-tetradecenoyl-[ACP] + H2O [RHEA:41892]
  3-oxobutanoyl-[ACP] + NADPH + H(+) = (3R)-hydroxybutanoyl-[ACP] + NADP(+) [RHEA:41804]
  3-oxohexadecanoyl-[ACP] + NADPH + H(+) = (3R)-hydroxyhexadecanoyl-[ACP] + NADP(+) [RHEA:41904]
  3-oxohexanoyl-[ACP] + NADPH + H(+) = (3R)-hydroxyhexanoyl-[ACP] + NADP(+) [RHEA:41824]
  hexadecanoyl-[ACP] + malonyl-[ACP] + H(+) = 3-oxooctadecanoyl-[ACP] + holo-[ACP] + CO2 [RHEA:41916]
  (3R)-hydroxyoctanoyl-[ACP] = (2E)-octenoyl-[ACP] + H2O [RHEA:41844]
  (2E)-butenoyl-[ACP] + NADPH + H(+) = butanoyl-[ACP] + NADP(+) [RHEA:41812]
  (3R)-hydroxyhexanoyl-[ACP] = (2E)-hexenoyl-[ACP] + H2O [RHEA:41828]
  3-oxodecanoyl-[ACP] + NADPH + H(+) = (3R)-hydroxydecanoyl-[ACP] + NADP(+) [RHEA:41856]
  (3R)-hydroxydodecanoyl-[ACP] = (2E)-dodecenoyl-[ACP] + H2O [RHEA:41876]
  3-oxododecanoyl-[ACP] + NADPH + H(+) = (3R)-hydroxydodecanoyl-[ACP] + NADP(+) [RHEA:41872]
  (2E)-hexenoyl-[ACP] + NADPH + H(+) = hexanoyl-[ACP] + NADP(+) [RHEA:41832]
  (2E)-hexadecenoyl-[ACP] + NADPH + H(+) = hexadecanoyl-[ACP] + NADP(+) [RHEA:41912]
  3-oxooctadecanoyl-[ACP] + NADPH + H(+) = (3R)-hydroxyoctadecanoyl-[ACP] + NADP(+) [RHEA:41920]
  hexadecanoyl-[ACP] + H2O = hexadecanoate + holo-[ACP] + H(+) [RHEA:41932]
  tetradecanoyl-[ACP] + H2O = tetradecanoate + holo-[ACP] + H(+) [RHEA:30123]
  holo-[ACP] + acetyl-CoA = acetyl-[ACP] + CoA [RHEA:41788]
  (2E)-octenoyl-[ACP] + NADPH + H(+) = octanoyl-[ACP] + NADP(+) [RHEA:41848]
  (3R)-hydroxyoctadecanoyl-[ACP] = (2E)-octadecenoyl-[ACP] + H2O [RHEA:41924]
  (2E)-octadecenoyl-[ACP] + NADPH + H(+) = octadecanoyl-[ACP] + NADP(+) [RHEA:41928]
  acetyl-[ACP] + malonyl-[ACP] + H(+) = 3-oxobutanoyl-[ACP] + holo-[ACP] + CO2 [RHEA:41800]
  3-oxotetradecanoyl-[ACP] + NADPH + H(+) = (3R)-hydroxytetradecanoyl-[ACP] + NADP(+) [RHEA:41888]
  (2E)-decenoyl-[ACP] + NADPH + H(+) = decanoyl-[ACP] + NADP(+) [RHEA:41864]
  (2E)-dodecenoyl-[ACP] + NADPH + H(+) = dodecanoyl-[ACP] + NADP(+) [RHEA:41880]
  (2E)-tetradecenoyl-[ACP] + NADPH + H(+) = tetradecanoyl-[ACP] + NADP(+) [RHEA:41896]
Member: very-long-chain 3-oxoacyl-CoA synthase (EC 2.3.1.199). Genes: ELOVL7 (A0A6I9HIH0), ELOVL1 (A0A6I9HJU4)
  a very-long-chain acyl-CoA + malonyl-CoA + H(+) = a very-long-chain 3-oxoacyl-CoA + CO2 + CoA [RHEA:32727]
Member: [acyl-carrier-protein] S-malonyltransferase (EC 2.3.1.39). Genes: LOC106632194 (A0A6I9Z9S9), MCAT (A0A8N5EUU1)
  holo-[ACP] + malonyl-CoA = malonyl-[ACP] + CoA [RHEA:41792]
Member: very-long-chain (3R)-3-hydroxyacyl-CoA dehydratase (EC 4.2.1.134). Genes: HACD2 (A0A6I9HBD7), HACD1 (A0A6I9HE20), HACD4 (A0A6I9HGE6), HACD3 (A0A6I9HML9), LOC115949422 (A0A8N5F6F6)
  a very-long-chain (3R)-3-hydroxyacyl-CoA = a very-long-chain (2E)-enoyl-CoA + H2O [RHEA:45812]
  (3R)-hydroxyhexadecanoyl-CoA = (2E)-hexadecenoyl-CoA + H2O [RHEA:39159]
